A KEGG organism pathway
Organism: Aggregatimonas sangjinii (Prokaryotes > Bacteria > Bacteroidota > Aggregatimonas)
Derived from the reference map by orthology, which does not show that the pathway is active here.

Reactions
Trinitrotoluene => 4-Hydroxylamino-2,6-dinitrotoluene. Trinitrotoluene + 2 NADPH + 2 H+ <=> 4-Hydroxylamino-2,6-dinitrotoluene + 2 NADP+ + H2O (R08014, EC 1.-.-.-). Catalysed by N-ethylmaleimide reductase: FGM00_11680.
Trinitrotoluene => 4-Hydroxylamino-2,6-dinitrotoluene. Trinitrotoluene + 2 NADH + 2 H+ <=> 4-Hydroxylamino-2,6-dinitrotoluene + 2 NAD+ + H2O (R08017, EC 1.-.-.-). Catalysed by N-ethylmaleimide reductase: FGM00_11680.
Trinitrotoluene => 2-Hydroxylamino-4,6-dinitrotoluene. Trinitrotoluene + 2 NADH + 2 H+ <=> 2-Hydroxylamino-4,6-dinitrotoluene + 2 NAD+ + H2O (R08042, EC 1.-.-.-). Catalysed by N-ethylmaleimide reductase: FGM00_11680.

The pathway described above: Nitrotoluene degradation - Aggregatimonas sangjinii
KEGG pathway asag00633
Class: Metabolism > Xenobiotics biodegradation and metabolism
